(R)-pantothenate biosynthesis in Paralteromonas sediminis

Class: Cofactor biosynthesis. Proteins placed by automatic annotation (unreviewed entries).

Sub-pathway: (R)-pantoate from 3-methyl-2-oxobutanoate
Step 1 of 2: 3-methyl-2-oxobutanoate hydroxymethyltransferase (EC 2.1.2.11). Genes: panB (DRW07_18110, A0A3N5Z7M1)
  (6R)-5,10-methylene-5,6,7,8-tetrahydrofolate + 3-methyl-2-oxobutanoate + H2O = 2-dehydropantoate + (6S)-5,6,7,8-tetrahydrofolate [RHEA:11824]
Step 2 of 2: 2-dehydropantoate 2-reductase (EC 1.1.1.169). Genes: DRW07_03005 (A0A3N5Y576)
  (R)-pantoate + NADP(+) = 2-dehydropantoate + NADPH + H(+) [RHEA:16233]

Sub-pathway: (R)-pantothenate from (R)-pantoate and beta-alanine
Step 1 of 1: pantoate--beta-alanine ligase (AMP-forming) (EC 6.3.2.1). Genes: panC (DRW07_18115, A0A3N5Y457)
  (R)-pantoate + beta-alanine + ATP = (R)-pantothenate + AMP + diphosphate + H(+) [RHEA:10912]
